Transport, Outer Membrane Porin in Actinopolyspora righensis DSM 45501
Subsystem of EMBL GEMs Actinopolyspora righensis DSM 45501, a genome-scale metabolic model of Actinopolyspora righensis DSM 45501. It holds 38 reactions and 1 gene.
The model file names no subsystems; reactions are grouped by the subsystem or pathway that their identifiers have in BiGG, VMH, KEGG or MetaCyc, so a group may be only a fragment of its pathway.

- 3 Hydroxyphenylacetic acid [extracellular space] <=> 3 Hydroxyphenylacetic acid [periplasm]. 3 hydroxyphenylacetic acid transport via diffusion extracellular to periplasm, encoded by WP_092979047.1.
- L-alanine-D-glutamate-meso-2,6-diaminoheptanedioate [extracellular space] <=> L-alanine-D-glutamate-meso-2,6-diaminoheptanedioate [periplasm]. LalaDgluMdap (tripeptide) transport via diffusion (extracellular to periplasm), no gene assigned.
- Adenine [extracellular space] <=> Adenine [periplasm]. Adenine transport via diffusion (extracellular to periplasm), no gene assigned.
- L-Alanine [extracellular space] <=> L-Alanine [periplasm]. L-alanine transport via diffusion (extracellular to periplasm), no gene assigned.
- N-Acetyl-D-glucosamine(anhydrous)N-Acetylmuramic acid [extracellular space] <=> N-Acetyl-D-glucosamine(anhydrous)N-Acetylmuramic acid [periplasm]. GlcNAc-anhMurNAc transport via diffusion (extracellular to periplasm), no gene assigned.
- L-Arginine [extracellular space] <=> L-Arginine [periplasm]. L-arginine transport via diffusion (extracellular to periplasm), no gene assigned.
- L-Aspartate [extracellular space] <=> L-Aspartate [periplasm]. L-aspartate transport via diffusion (extracellular to periplasm), no gene assigned.
- Beta-Alanine [extracellular space] <=> Beta-Alanine [periplasm]. Beta-alanine transport via diffusion (extracellular to periplasm), no gene assigned.
- Cys-Gly [extracellular space] <=> Cys-Gly [periplasm]. L-Cysteinylglycine transport via diffusion (extracellular to periplasm), no gene assigned.
- Choline [extracellular space] <=> Choline [periplasm]. Choline transport via diffusion (extracellular to periplasm), no gene assigned.
- Cellobiose [extracellular space] <=> Cellobiose [periplasm]. Cellobiose transport transport via diffusion extracellular to periplasm, encoded by WP_092979047.1.
- Cellobiose [periplasm] => Cellobiose [cytosol]. Cellobiose transport via permease, no gene assigned.
- Chloride [extracellular space] <=> Chloride [periplasm]. Chloride (Cl-1) transport via diffusion (extracellular to periplasm), no gene assigned.
- L-Cysteine [extracellular space] <=> L-Cysteine [periplasm]. L-cysteine transport via diffusion (extracellular to periplasm), no gene assigned.
- D Arabinose [extracellular space] <=> D Arabinose [periplasm]. D-arabinose transport via diffusion (extracellular to periplasm), encoded by WP_092979047.1.
- Decanoate (n-C10:0) [extracellular space] <=> Decanoate (n-C10:0) [periplasm]. Decanoate transport via diffusion (extracellular to periplasm), no gene assigned.
- D-Lactate [extracellular space] <=> D-Lactate [periplasm]. D-lactate transport via diffusion (extracellular to periplasm), no gene assigned.
- D-Serine [extracellular space] <=> D-Serine [periplasm]. D-serine transport via diffusion (extracellular to periplasm), no gene assigned.
- Fe2+ [extracellular space] <=> Fe2+ [periplasm]. Iron (II) transport via diffusion (extracellular to periplasm), no gene assigned.
- D-Fructose [extracellular space] <=> D-Fructose [periplasm]. D-fructose transport via diffusion (extracellular to periplasm), no gene assigned.
- Glycerophosphoglycerol [extracellular space] <=> Glycerophosphoglycerol [periplasm]. Glycerophoglycerol transport via diffusion (extracellular to periplasm), no gene assigned.
- D-Glucuronate [extracellular space] <=> D-Glucuronate [periplasm]. D-glucuronat transport via diffusion (extracellular to periplasm), no gene assigned.
- Glycine [extracellular space] <=> Glycine [periplasm]. Glycine transport via diffusion (extracellular to periplasm), no gene assigned.
- H2O [extracellular space] <=> H2O [periplasm]. H2O transport via diffusion (extracellular to periplasm), spontaneous (no gene).
- Myo-Inositol [extracellular space] <=> Myo-Inositol [periplasm]. Inositol transport via diffusion (extracellular to periplasm), no gene assigned.
- Melibiose [extracellular space] <=> Melibiose [periplasm]. Melibiose transport via diffusion (extracellular to periplasm), no gene assigned.
- Magnesium [extracellular space] <=> Magnesium [periplasm]. Magnesium (Mg+2) transport via diffusion (extracellular to periplasm), no gene assigned.
- Mn2+ [extracellular space] <=> Mn2+ [periplasm]. Manganese (Mn+2) transport via diffusion (extracellular to periplasm), no gene assigned.
- Ammonium [extracellular space] <=> Ammonium [periplasm]. Ammonia transport via diffusion (extracellular to periplasm), spontaneous (no gene).
- Octanoate (n-C8:0) [extracellular space] <=> Octanoate (n-C8:0) [periplasm]. Octanoate transport via diffusion (extracellular to periplasm), no gene assigned.
- L-Phenylalanine [extracellular space] <=> L-Phenylalanine [periplasm]. L-phenylalanine transport via diffusion (extracellular to periplasm), no gene assigned.
- Propionate (n-C3:0) [extracellular space] <=> Propionate (n-C3:0) [periplasm]. Propionate transport via diffusion, no gene assigned.
- L-Prolinylglycine [extracellular space] <=> L-Prolinylglycine [periplasm]. L-Prolinylglycine transport via diffusion (extracellular to periplasm), no gene assigned.
- D-Ribose [extracellular space] <=> D-Ribose [periplasm]. Ribose transport via diffusion (extracellular to periplasm), no gene assigned.
- Shikimate [extracellular space] <=> Shikimate [periplasm]. Shikimate transport via diffusion (extracellular to periplasm), no gene assigned.
- L-Threonine [extracellular space] <=> L-Threonine [periplasm]. L-threonine transport via diffusion (extracellular to periplasm), no gene assigned.
- L-Tryptophan [extracellular space] <=> L-Tryptophan [periplasm]. L-tryptophan transport via diffusion (extracellular to periplasm), no gene assigned.
- Uracil [extracellular space] <=> Uracil [periplasm]. Uracil transport via diffusion (extracellular to periplasm), no gene assigned.